Histidine metabolism in Pseudoxanthomonas suwonensis 11 1
Subsystem of EMBL GEMs Pseudoxanthomonas suwonensis 11 1, a genome-scale metabolic model of Pseudoxanthomonas suwonensis 11 1. It holds 16 reactions and 15 genes.
The model file names no subsystems; reactions are grouped by the subsystem or pathway that their identifiers have in BiGG, VMH, KEGG or MetaCyc, so a group may be only a fragment of its pathway.

reaction | equation | compartment | EC | gene rule | PMID
Allantoate amidinohydrolase  reversible | Allantoate + H2O ⇌ (-)-Ureidoglycolate + Urea | cytosol | 3.5.3.4 | - | -
Phosphoribosylpyrophosphate synthetase | ATP + Alpha-D-Ribose 5-phosphate ⇌ AMP + H+ + 5-Phospho-alpha-D-ribose 1-diphosphate | cytosol | 2.7.6.1 | WP_041764908.1 | -
ATP phosphoribosyltransferase | ATP + 5-Phospho-alpha-D-ribose 1-diphosphate → Diphosphate + 1-(5-Phosphoribosyl)-ATP | cytosol | 2.4.2.17 | WP_013535490.1 | -
Phosphoribosyl-ATP pyrophosphatase | H2O + 1-(5-Phosphoribosyl)-ATP → H+ + Diphosphate + 1-(5-Phosphoribosyl)-AMP | cytosol | 3.6.1.31 | WP_013535483.1 | -
Phosphoribosyl-AMP cyclohydrolase | H2O + 1-(5-Phosphoribosyl)-AMP → 1-(5-Phosphoribosyl)-5-[(5-phosphoribosylamino)methylideneamino]imidazole-4-carboxamide | cytosol | 3.5.4.19 | WP_013535483.1 | -
1-(5-phosphoribosyl)-5-[(5-phosphoribosylamino)methylideneamino)imidazole-4-carboxamide isomerase | 1-(5-Phosphoribosyl)-5-[(5-phosphoribosylamino)methylideneamino]imidazole-4-carboxamide ⇌ 5-[(5-phospho-1-deoxyribulos-1-ylamino)methylideneamino]-1-(5-phosphoribosyl)imidazole-4-carboxamide | cytosol | 5.3.1.16 | WP_013535485.1 | -
Imidazole-glycerol-3-phosphate synthase | L-Glutamine + 5-[(5-phospho-1-deoxyribulos-1-ylamino)methylideneamino]-1-(5-phosphoribosyl)imidazole-4-carboxamide → 5-Amino-1-(5-Phospho-D-ribosyl)imidazole-4-carboxamide + D-erythro-1-(Imidazol-4-yl)glycerol 3-phosphate + L-Glutamate + H+ | cytosol | 4.1.3.- | WP_013535484.1 and WP_013535486.1 | -
Imidazoleglycerol-phosphate dehydratase | D-erythro-1-(Imidazol-4-yl)glycerol 3-phosphate → H2O + 3-(Imidazol-4-yl)-2-oxopropyl phosphate | cytosol | 4.2.1.19 | WP_013535487.1 | -
Histidinol-phosphate transaminase | L-Glutamate + 3-(Imidazol-4-yl)-2-oxopropyl phosphate → 2-Oxoglutarate + L-Histidinol phosphate | cytosol | 2.6.1.9 | WP_013535405.1 or WP_013535488.1 | -
Histidinol-phosphatase | H2O + L-Histidinol phosphate → L-Histidinol + Phosphate | cytosol | 3.1.3.15 | WP_013535487.1 | -
Histidinol dehydrogenase | H2O + L-Histidinol + 2 NAD+ → 3 H+ + L-Histidine + 2 NADH | cytosol | 1.1.1.23 | WP_013535489.1 | -
Histidase r | L-Histidine → Ammonium + Urocanate | cytosol | 4.3.1.3 | WP_013535492.1 | -
Urocanase | H2O + Urocanate → 4-Imidazolone-5-propanoate | cytosol | 4.2.1.49 | WP_013535595.1 | -
Imidazolonepropionase | H2O + 4-Imidazolone-5-propanoate → H+ + N-Formimidoyl-L-glutamate | cytosol | 3.5.2.7 | WP_013535908.1 | -
FORGLUIH | 2 H+ + H2O + N-Formimidoyl-L-glutamate → Ammonia + N-Formyl-L-glutamate | cytosol | 3.5.3.13 | WP_013535907.1 | -
N-Formyl-L-glutamate amidohydrolase | H2O + N-Formyl-L-glutamate → Formate + L-Glutamate + 2 H+ | cytosol | 3.5.1.68 | WP_013535870.1 | -

Genes: WP_013535490.1, WP_013535907.1, WP_013535492.1, WP_013535489.1, WP_013535487.1, WP_013535405.1, WP_013535488.1, WP_013535484.1, WP_013535486.1, WP_013535908.1, WP_013535870.1, WP_013535483.1, WP_013535485.1, WP_041764908.1, WP_013535595.1